EMBL GEMs Roseimaritima ulvae DSM 25454: Central Metabolism
Organism: Roseimaritima ulvae DSM 25454
3 reactions and 6 genes.
The model file names no subsystems; reactions are grouped by the subsystem or pathway that their identifiers have in BiGG, VMH, KEGG or MetaCyc, so a group may be only a fragment of its pathway.

1. Glycerol-3-phosphate dehydrogenase (FAD), EC 1.1.99.5
   FAD + Glycerol 3-phosphate → Dihydroxyacetone phosphate + FADH2  (cytosol)
   Genes: WP_068134880.1

2. Inositol 2-dehydrogenase, EC 1.1.1.18
   Myo-Inositol + NAD+ → H+ + NADH + 2-Inosose  (cytosol)
   Genes: WP_068138717.1 or WP_068140677.1 or WP_068141836.1 or WP_068142302.1

3. Pyruvate,phosphate dikinase., EC 2.7.9.1
   ATP + Phosphate + Pyruvate → AMP + H+ + Phosphoenolpyruvate + Diphosphate  (cytosol)
   Genes: WP_068139475.1